Organism: Canis lupus familiaris

Receptors in cell-cell communication lists:
- FGFR1: listed by ConnectomeDB2025; inferred from the human pair; PMID 33975953
- FGFR2: listed by ConnectomeDB2025; inferred from the human pair; PMID 33975953
- FGFR3: listed by ConnectomeDB2025; inferred from the human pair; PMID 33975953
- FGFR4: listed by ConnectomeDB2025; inferred from the human pair; PMID 33975953

Ligand: FAM3B